Putrescine biosynthesis I

Organism: Pisum sativum
Source: Plant Reactome R-PSA-1119447; GO: obsolete putrescine biosynthetic process from arginine (GO:0033388)

Inferred computationally, by protein orthology, from the curated rice pathway; names of forms and residue numbers follow that pathway's proteins.

Part of: Amine and polyamine biosynthesis

Steps:

Step 1: Arginine decarboxylase
Reaction: L-Arg → CO2 + AGM
Takes place in: cytosol
Catalysed by: KIW84_074181, arginine decarboxylase activity (EC 4.1.1.19)
Where:
  L-Arg = L-argininium(1+)
  AGM = agmatinium(2+)
Leads on, in another pathway, to: Agmatine deiminase (in Putrescine biosynthesis II)

Participating genes (1): KIW84_074181